UDP-alpha-D-glucuronate biosynthesis in Fusarium euwallaceae

Class: Nucleotide-sugar biosynthesis. Proteins placed by automatic annotation (unreviewed entries).

Sub-pathway: UDP-alpha-D-glucuronate from UDP-alpha-D-glucose
Step 1 of 1: UDP-glucose 6-dehydrogenase (EC 1.1.1.22). Genes: BHE90_005137 (A0A430LXI4)
  UDP-alpha-D-glucose + 2 NAD(+) + H2O = UDP-alpha-D-glucuronate + 2 NADH + 3 H(+) [RHEA:23596]
